UMP biosynthesis via salvage pathway in Coprothermobacter proteolyticus DSM 5265

Class: Pyrimidine metabolism. Proteins placed by automatic annotation (unreviewed entries).

Sub-pathway: UMP from uracil
Step 1 of 1: uracil phosphoribosyltransferase (EC 2.4.2.9). Genes: upp (COPRO5265_0716, B5Y8G7)
  UMP + diphosphate = 5-phospho-alpha-D-ribose 1-diphosphate + uracil [RHEA:13017]

Sub-pathway: UMP from uridine
Step 1 of 1: uridine/cytidine kinase (EC 2.7.1.48). Genes: udk (COPRO5265_0375, B5Y7J4)
  cytidine + ATP = CMP + ADP + H(+) [RHEA:24674]
  uridine + ATP = UMP + ADP + H(+) [RHEA:16825]
